Organism: Phreatobacter aquaticus. Proteins placed by automatic annotation (unreviewed entries).

Sub-pathway: menaquinol from 1,4-dihydroxy-2-naphthoate
Step 2 of 2: demethylmenaquinone methyltransferase (EC 2.1.1.163); 2-methoxy-6-polyprenyl-1,4-benzoquinol methylase (EC 2.1.1.201). Genes: ubiE (E8L99_08060, A0A4D7QCI9)
  a 2-demethylmenaquinol + S-adenosyl-L-methionine = a menaquinol + S-adenosyl-L-homocysteine + H(+) [RHEA:42640]
  a 2-methoxy-6-(all-trans-polyprenyl)benzene-1,4-diol + S-adenosyl-L-methionine = a 5-methoxy-2-methyl-3-(all-trans-polyprenyl)benzene-1,4-diol + S-adenosyl-L-homocysteine + H(+) [RHEA:28286]

Pathway: menaquinone biosynthesis (quinol/quinone metabolism) in Phreatobacter aquaticus.
